L-phenylalanine degradation in Acinetobacter bouvetii DSM 14964 = CIP 107468

Class: Amino-acid degradation. Proteins placed by automatic annotation (unreviewed entries).

Other members. Genes: F941_02234 (N9DP04)
